Clusters of the STRING functional association network
Organism: Lactuca sativa
Each line gives the genes, then the name.

LSAT_6X43981, LSAT_5X75800, LSAT_5X167580, LSAT_4X182961, LSAT_4X16381, LSAT_5X124001, LSAT_5X124061, LSAT_5X40441, LSAT_8X71100, LSAT_1X51660, LSAT_4X56361, LSAT_5X19541, LSAT_4X94681, LSAT_4X108080, LSAT_1X62660, LSAT_4X183160, LSAT_9X19540, LSAT_5X78160, LSAT_3X8320, LSAT_2X87561, LSAT_7X92401, LSAT_1X12600, LSAT_9X79301, LSAT_1X27140, LSAT_5X17560, LSAT_3X85080, LSAT_0X39281, LSAT_8X78460, LSAT_3X57100, LSAT_1X9561, LSAT_0X10220, LSAT_2X85541, LSAT_9X56161, LSAT_2X99420, LSAT_6X86741, LSAT_5X14920, LSAT_4X11141, LSAT_4X10800, LSAT_5X171741, LSAT_6X91481 -> Myb domain
LSAT_6X43981, LSAT_5X75800, LSAT_5X167580, LSAT_4X182961, LSAT_4X16381, LSAT_5X124001, LSAT_5X40441, LSAT_8X71100, LSAT_1X51660, LSAT_5X19541, LSAT_4X94681, LSAT_4X108080, LSAT_1X62660, LSAT_4X183160, LSAT_5X78160, LSAT_2X87561, LSAT_7X92401, LSAT_1X12600, LSAT_9X79301, LSAT_1X27140, LSAT_5X17560, LSAT_3X85080, LSAT_0X39281, LSAT_3X57100, LSAT_1X9561, LSAT_0X10220, LSAT_2X85541, LSAT_9X56161, LSAT_6X86741, LSAT_5X14920, LSAT_4X11141, LSAT_4X10800, LSAT_5X171741, LSAT_6X91481 -> Myb domain
LSAT_5X75800, LSAT_5X167580, LSAT_4X16381, LSAT_5X124001, LSAT_5X40441, LSAT_8X71100, LSAT_1X51660, LSAT_5X19541, LSAT_4X94681, LSAT_4X108080, LSAT_1X62660, LSAT_4X183160, LSAT_5X78160, LSAT_2X87561, LSAT_1X12600, LSAT_9X79301, LSAT_1X27140, LSAT_5X17560, LSAT_0X39281, LSAT_3X57100, LSAT_1X9561, LSAT_2X85541, LSAT_9X56161, LSAT_6X86741, LSAT_5X14920, LSAT_4X11141, LSAT_4X10800, LSAT_5X171741, LSAT_6X91481 -> Myb domain
LSAT_5X167580, LSAT_4X16381, LSAT_5X124001, LSAT_5X40441, LSAT_8X71100, LSAT_1X51660, LSAT_5X19541, LSAT_4X94681, LSAT_1X62660, LSAT_5X78160, LSAT_2X87561, LSAT_9X79301, LSAT_5X17560, LSAT_0X39281, LSAT_1X9561, LSAT_2X85541, LSAT_9X56161, LSAT_6X86741, LSAT_5X14920, LSAT_4X11141, LSAT_4X10800, LSAT_5X171741, LSAT_6X91481 -> Myb domain
LSAT_5X167580, LSAT_4X16381, LSAT_5X124001, LSAT_5X40441, LSAT_8X71100, LSAT_1X51660, LSAT_4X94681, LSAT_5X78160, LSAT_2X87561, LSAT_5X17560, LSAT_1X9561, LSAT_2X85541, LSAT_9X56161, LSAT_6X86741, LSAT_4X11141, LSAT_4X10800, LSAT_5X171741, LSAT_6X91481 -> Myb domain
LSAT_5X167580, LSAT_5X124001, LSAT_5X40441, LSAT_4X94681, LSAT_5X78160, LSAT_2X85541, LSAT_9X56161, LSAT_6X86741, LSAT_4X11141, LSAT_4X10800, LSAT_5X171741 -> SANT  SWI3, ADA2, N-CoR and TFIIIB DNA-binding domains
LSAT_5X55541, LSAT_4X44320, LSAT_8X18061, LSAT_2X116181, LSAT_5X3060, LSAT_5X91841, LSAT_5X18201, LSAT_9X21580, LSAT_4X74020, LSAT_5X164641, LSAT_7X93281, LSAT_0X9061, LSAT_9X106841, LSAT_7X10221, LSAT_8X47041, LSAT_9X55460, LSAT_6X87500, LSAT_2X19540, LSAT_5X118080 -> TP53 regulates transcription of additional cell cycle genes whose exact role in the p53 pathway remain uncertain
LSAT_5X124001, LSAT_5X40441, LSAT_9X56161, LSAT_6X86741, LSAT_5X171741 -> Mixed, incl. Regulation of anthocyanin biosynthetic process, and Regulation of cell morphogenesis involved in differentiation
LSAT_5X167580, LSAT_5X78160, LSAT_2X85541, LSAT_4X11141, LSAT_4X10800 -> Mixed, incl. MYB-like transcription factor EOBI/EOBII-like, plant, and Formation of anatomical boundary
LSAT_5X146080, LSAT_4X108300, LSAT_4X3221, LSAT_9X320, LSAT_4X46261, LSAT_4X39701, LSAT_9X63160, LSAT_8X64540, LSAT_4X48420, LSAT_5X124481, LSAT_4X76961, LSAT_1X59281, LSAT_8X87881, LSAT_3X22520, LSAT_6X115420, LSAT_6X114300, LSAT_7X53440, LSAT_1X27840, LSAT_2X78361, LSAT_5X4380, LSAT_2X115940, LSAT_8X22940, LSAT_5X190381, LSAT_4X159781, LSAT_1X43881, LSAT_8X59320, LSAT_4X96020, LSAT_2X67821, LSAT_4X160720, LSAT_2X120360, LSAT_3X28360, LSAT_9X54240, LSAT_5X178600, LSAT_5X67280, LSAT_4X9840, LSAT_0X9581 -> Cytosolic large ribosomal subunit
LSAT_5X55541, LSAT_4X44320, LSAT_5X3060, LSAT_5X91841, LSAT_5X18201, LSAT_9X21580, LSAT_4X74020, LSAT_7X93281, LSAT_0X9061, LSAT_9X106841, LSAT_7X10221, LSAT_6X87500, LSAT_5X118080 -> Mixed, incl. Cell differentiation family, Rcd1-like , and CCR4-NOT transcription complex subunit 1, domain 4
LSAT_6X43981, LSAT_4X182961, LSAT_7X92401, LSAT_3X85080, LSAT_0X10220 -> Mixed, incl. Promoter-specific chromatin binding, and Pollen sperm cell differentiation
LSAT_5X3060, LSAT_5X91841, LSAT_5X18201, LSAT_0X9061, LSAT_9X106841, LSAT_6X87500 -> Mixed, incl. Cell differentiation family, Rcd1-like , and CCR4-NOT transcription complex subunit 11
LSAT_9X34380, LSAT_4X24901, LSAT_3X40760, LSAT_3X32580, LSAT_2X120221 -> Zinc finger, RING-H2-type, and SANT  SWI3, ADA2, N-CoR and TFIIIB DNA-binding domains
LSAT_4X75041, LSAT_9X181, LSAT_9X55061, LSAT_5X14880, LSAT_8X8701 -> Borate transport, and Flavonol metabolic process
LSAT_6X3861, LSAT_2X41741, LSAT_6X108980, LSAT_7X109460, LSAT_5X16401, LSAT_7X11040, LSAT_7X96601, LSAT_1X114120 -> Mixed, incl. Cytochrome c-type biogenesis protein CcmB, and Suberin biosynthetic process
LSAT_4X148381, LSAT_3X76280, LSAT_9X62940, LSAT_4X77800, LSAT_8X159821, LSAT_5X169880 -> Mixed, incl. Regulation of seed germination, and Protein serine/threonine/tyrosine kinase activity
LSAT_6X25741, LSAT_6X25701, LSAT_3X104701, LSAT_8X138961, LSAT_5X73901, LSAT_5X74061, LSAT_5X74021, LSAT_5X74161, LSAT_1X82081, LSAT_8X140280, LSAT_9X41660, LSAT_9X99560, LSAT_2X106180, LSAT_5X108481, LSAT_5X108501, LSAT_1X3920, LSAT_2X31341 -> ABC transporters in lipid homeostasis, and Putative RING-H2 finger protein ATL71-like
LSAT_6X25701, LSAT_3X104701, LSAT_8X138961, LSAT_5X74061, LSAT_1X82081, LSAT_8X140280, LSAT_9X41660, LSAT_9X99560, LSAT_2X106180, LSAT_5X108481, LSAT_5X108501, LSAT_1X3920 -> ABC transporters in lipid homeostasis, and Putative RING-H2 finger protein ATL71-like
LSAT_3X104701, LSAT_1X82081, LSAT_9X41660, LSAT_9X99560, LSAT_2X106180, LSAT_1X3920 -> Mixed, incl. Putative RING-H2 finger protein ATL71-like, and ABC transporters in lipid homeostasis
LSAT_9X21580, LSAT_4X74020, LSAT_7X93281, LSAT_7X10221, LSAT_5X118080 -> Mixed, incl. CCR4-NOT transcription complex subunit 1, domain 4, and Cell differentiation family, Rcd1-like
LSAT_6X25701, LSAT_8X138961, LSAT_5X74061, LSAT_8X140280, LSAT_5X108481, LSAT_5X108501 -> Cutin transport, and ABC transporters in lipid homeostasis
LSAT_6X33880, LSAT_7X72000, LSAT_2X62900, MLO-8, LSAT_5X165140, LSAT_9X43021, LSAT_3X22761, LSAT_2X71721, LSAT_6X76300, LSAT_2X114281, LSAT_2X82860, LSAT_4X145960, LSAT_4X145901, LSAT_9X124081 -> Mixed, incl. RNA (C5-cytosine) methyltransferase, subfamily 9, and J-protein Zuotin/DnaJC2
LSAT_7X72000, LSAT_5X165140, LSAT_3X22761, LSAT_6X76300, LSAT_9X124081 -> J-protein Zuotin/DnaJC2, and Hypoxia induced protein, domain
LSAT_6X33880, MLO-8, LSAT_9X43021, LSAT_2X71721, LSAT_4X145960, LSAT_4X145901 -> RNA (C5-cytosine) methyltransferase, subfamily 9, and Mitochondrial termination factor repeats
LSAT_7X1381, LSAT_3X19800, LSAT_5X171961, LSAT_5X172221, LSAT_5X172161, LSAT_2X43740, LSAT_5X116180, LSAT_2X13281, LSAT_0X39101, LSAT_4X91161, LSAT_8X7441, LSAT_8X47001 -> Mixed, incl. GDSL esterase/lipase GLIP1-5/GLL25, and Cell death in response to hydrogen peroxide
LSAT_5X171961, LSAT_5X172161, LSAT_0X39101, LSAT_8X7441, LSAT_8X47001 -> GDSL esterase/lipase GLIP1-5/GLL25, and LIM-domain binding protein
LSAT_0X23101, LSAT_5X14080, LSAT_8X64421, LSAT_4X164941, LSAT_3X51680, LSAT_2X57920, LSAT_5X131240, LSAT_5X113581, LSAT_5X115600, LSAT_5X115640, LSAT_1X30681, LSAT_6X66101, LSAT_1X58781 -> Mixed, incl. Wax ester synthase-like Acyl-CoA acyltransferase domain, and F-box/kelch-repeat protein KMD1-4
LSAT_0X23101, LSAT_5X14080, LSAT_8X64421, LSAT_4X164941, LSAT_3X51680, LSAT_5X131240, LSAT_1X30681, LSAT_6X66101 -> Mixed, incl. WAX2 C-terminal domain, and Negative regulation of seed germination
LSAT_2X57920, LSAT_5X113581, LSAT_5X115600, LSAT_5X115640, LSAT_1X58781 -> F-box/kelch-repeat protein KMD1-4, and Wax ester synthase-like Acyl-CoA acyltransferase domain
LSAT_5X100240, LSAT_2X131801, LSAT_8X107360, LSAT_1X109141, LSAT_4X167420, LSAT_7X16580, LSAT_7X68120, LSAT_8X136421, LSAT_6X2800, LSAT_5X90401, LSAT_2X39201, LSAT_3X126481, LSAT_2X66381, LSAT_6X17840, LSAT_2X14940, LSAT_8X112041, LSAT_3X29761, LSAT_7X8820, LSAT_7X9220, LSAT_4X113781, LSAT_7X47701, LSAT_7X47780, LSAT_9X30401, LSAT_4X165780, LSAT_5X109440, LSAT_3X1420, LSAT_1X96800, LSAT_1X33221, LSAT_8X11421, LSAT_4X171980, LSAT_3X124741, LSAT_4X134040, LSAT_2X58781, LSAT_2X108000, LSAT_1X72821, LSAT_5X24500, LSAT_9X74940, LSAT_5X121400, LSAT_4X60821, LSAT_3X129161, LSAT_4X96061, LSAT_5X82861, LSAT_7X11140, LSAT_7X12200, LSAT_3X26601, LSAT_4X69081, LSAT_4X69101, LSAT_1X107261, LSAT_0X29720, LSAT_1X111020, LSAT_3X21020, LSAT_5X37741, LSAT_9X38720, LSAT_7X30260, LSAT_4X6521, LSAT_1X37881, LSAT_7X99181, LSAT_6X91200, LSAT_6X112760, LSAT_7X105960 -> Mixed, incl. Steroid binding, and Endoplasmic reticulum membrane organization
LSAT_5X100240, LSAT_8X107360, LSAT_1X109141, LSAT_4X167420, LSAT_7X16580, LSAT_7X68120, LSAT_6X2800, LSAT_3X126481, LSAT_2X66381, LSAT_6X17840, LSAT_3X29761, LSAT_7X8820, LSAT_7X9220, LSAT_4X165780, LSAT_3X1420, LSAT_4X171980, LSAT_4X134040, LSAT_2X58781, LSAT_1X72821, LSAT_5X24500, LSAT_3X129161, LSAT_4X96061, LSAT_5X82861, LSAT_7X12200, LSAT_3X26601, LSAT_4X69081, LSAT_4X69101, LSAT_1X107261, LSAT_1X111020, LSAT_3X21020, LSAT_5X37741, LSAT_6X91200, LSAT_6X112760, LSAT_7X105960 -> Sterol transporter activity, and Endoplasmic reticulum localization
LSAT_8X107360, LSAT_4X167420, LSAT_7X68120, LSAT_3X126481, LSAT_2X66381, LSAT_6X17840, LSAT_7X9220, LSAT_4X165780, LSAT_3X1420, LSAT_4X171980, LSAT_4X134040, LSAT_5X24500, LSAT_3X129161, LSAT_4X96061, LSAT_5X82861, LSAT_7X12200, LSAT_3X26601, LSAT_4X69081, LSAT_4X69101, LSAT_1X107261, LSAT_3X21020, LSAT_5X37741, LSAT_6X91200, LSAT_6X112760, LSAT_7X105960 -> Sterol transporter activity, and Endoplasmic reticulum localization
LSAT_3X126481, LSAT_2X66381, LSAT_6X17840, LSAT_7X9220, LSAT_4X165780, LSAT_3X1420, LSAT_4X134040, LSAT_5X24500, LSAT_3X129161, LSAT_4X96061, LSAT_5X82861, LSAT_7X12200, LSAT_3X26601, LSAT_4X69081, LSAT_4X69101, LSAT_1X107261, LSAT_3X21020, LSAT_5X37741, LSAT_6X91200, LSAT_6X112760 -> Sterol transporter activity, and Vesicle-associated membrane-protein-associated protein
LSAT_2X66381, LSAT_4X165780, LSAT_3X1420, LSAT_4X134040, LSAT_5X24500, LSAT_3X129161, LSAT_4X96061, LSAT_5X82861, LSAT_3X26601, LSAT_4X69081, LSAT_4X69101, LSAT_3X21020, LSAT_5X37741, LSAT_6X112760 -> Sterol transporter activity, and Vesicle-associated membrane-protein-associated protein
LSAT_4X96061, LSAT_5X82861, LSAT_3X26601, LSAT_3X21020, LSAT_5X37741, LSAT_6X112760 -> Sterol transporter activity, and Endoplasmic reticulum localization
LSAT_2X66381, LSAT_4X165780, LSAT_3X1420, LSAT_4X134040, LSAT_3X129161, LSAT_4X69081 -> Oxysterol-binding protein , and Endoplasmic reticulum localization
LSAT_8X107360, LSAT_4X167420, LSAT_7X68120, LSAT_4X171980, LSAT_7X105960 -> Mixed, incl. Glycyl-tRNA synthetase beta subunit, and Autophagy-related protein 16
LSAT_5X100240, LSAT_1X109141, LSAT_7X16580, LSAT_7X8820, LSAT_1X72821, LSAT_1X111020 -> Phagocytic vesicle, and BAP29/BAP31, transmembrane domain
LSAT_2X131801, LSAT_8X136421, LSAT_5X90401, LSAT_2X39201, LSAT_2X14940, LSAT_8X112041, LSAT_4X113781, LSAT_7X47701, LSAT_7X47780, LSAT_9X30401, LSAT_5X109440, LSAT_1X96800, LSAT_1X33221, LSAT_8X11421, LSAT_3X124741, LSAT_2X108000, LSAT_9X74940, LSAT_5X121400, LSAT_7X11140, LSAT_0X29720, LSAT_9X38720, LSAT_7X30260, LSAT_1X37881, LSAT_7X99181 -> Mixed, incl. Nonaspanin (TM9SF), and Probable O-methyltransferase UstE-like
